Nucleotide excision repair - Flagellimonas alginilytica
KEGG pathway faj03420
Organism: Flagellimonas alginilytica (Prokaryotes > Bacteria > Bacteroidota > Flagellimonas)
The steps and any description are KEGG's general ones. This genome's genes are matched to them by orthology.
Only part of this genome's gene assignments is listed here.
Class: Genetic Information Processing > Replication and repair

[Genes]
  ligA (ABTP35_16775): DNA ligase (NAD+) [K01972; EC 6.5.1.2]
  polA (ABTP35_09670): DNA polymerase I [K02335; EC 2.7.7.7]
  uvrB (ABTP35_01905): excinuclease ABC subunit B [K03702]
  mfd (ABTP35_03090): transcription-repair coupling factor (superfamily II helicase) [K03723; EC 5.6.2.4]
